Organism: Mus musculus (translated from human by orthology)

Regulation collected from pathway and interaction resources:
- Ccnd3 (G1/S-specific cyclin-D3) activates [this gene product] [HPRD, SPIKE, Wang; PMID 11469683, 16713569]
- Egfr (Epidermal growth factor receptor) acts on [this gene product] [CellCall, CellPhoneDB, HPRD, PhosphoPoint, Ramilowski2015, SPIKE; PMID 10085134, 16713569]
- Adam17 (Disintegrin and metalloproteinase domain-containing protein 17) activates [this gene product] [SIGNOR, Wang; PMID 26284334]
- Src (Proto-oncogene tyrosine-protein kinase Src) activates [this gene product] [SIGNOR; PMID 17251915]
- Signalling regulators without a cited paper, each activates [this gene product]: Ahr, Grp, Mrgpra1, Mrgpra2a, Mrgpra2b, Mrgpra3, Mrgpra4, Mrgpra6, Mrgpra9, Mrgprx1, Mrgprx2 [Wang]
- Signalling regulators without a cited paper, each acts on [this gene product]: Erbb3 [CellCall, Ramilowski2015]
- Signalling regulators without a cited paper, each inhibits [this gene product]: Tp53 [Wang]
- Esr1 (Estrogen receptor) induces transcription of [this gene product] [ExTRI, GEREDB, NTNU.Curated, PAZAR, DoRothEA confidence D; PMID 16261397, 17486082, 23864650]
- Wt1 induces transcription of [this gene product] [ExTRI, SIGNOR; PMID 10490105, 14736876, 19416806]
- Ar (Androgen receptor) induces transcription of [this gene product] [ExTRI, HTRIdb, NTNU.Curated, RegNetwork, TRED, DoRothEA confidence D; PMID 23415714, 20610535]
- Egr1 (Early growth response protein 1) induces transcription of [this gene product] [ExTRI, GEREDB, PAZAR, RegNetwork, TRED, DoRothEA confidence A; PMID 20103632, 20190820]
- Jun (Transcription factor Jun) induces transcription of [this gene product] [ExTRI, NTNU.Curated; PMID 20308529, 22570239]
- Nfil3 (Nuclear factor interleukin-3-regulated protein) represses transcription of [this gene product] [ARACNe-GTEx, ExTRI, NTNU.Curated, TRRUST, DoRothEA confidence D; PMID 1620116, 21212137]
- Brca1 (Breast cancer type 1 susceptibility protein homolog) represses transcription of [this gene product] [TRRUST; PMID 20103632]
- Creb1 (Cyclic AMP-responsive element-binding protein 1) induces transcription of [this gene product] [ExTRI, NTNU.Curated, RegNetwork, TRED, DoRothEA confidence D; PMID 22570239]
- Dmtf1 (Cyclin-D-binding Myb-like transcription factor 1) induces transcription of [this gene product] [GOA, Pavlidis2021, SIGNOR; PMID 19816943]
- Satb1 represses transcription of [this gene product] [SIGNOR; PMID 17343824]
- Sp1 induces transcription of [this gene product] [RegNetwork, TRED, TRRUST, DoRothEA confidence A; PMID 14742435]
- Tp53 (Cellular tumor antigen p53) induces transcription of [this gene product] [ExTRI, NTNU.Curated, PAZAR, DoRothEA confidence D; PMID 24379358]
- Binding partners, no direction known: S100a4 [HINT, IntAct, Lit-BM-17, SPIKE; PMID 19740107, 30083275]; Ubqln4 [HPRD, SPIKE; PMID 16713569]; Yap1 [KEGG]

Target: Areg
Identifier: P31955
Protein name: Amphiregulin